Terpenoid backbone biosynthesis - Candidatus Competibacteraceae bacterium Lyne_18-Q3-R50-59_BATAC.383_cln
KEGG pathway cbly00900
Organism: Candidatus Competibacteraceae bacterium Lyne_18-Q3-R50-59_BATAC.383_cln (Prokaryotes > Bacteria > other Gammaproteobacteria > unclassified Gammaproteobacteria)
Derived from the reference map by orthology, which does not show that the pathway is active here.
Only part of this genome's gene assignments is listed here.
Class: Metabolism > Metabolism of terpenoids and polyketides

[C5 isoprenoid biosynthesis, non-mevalonate pathway (module M00096, partly present)]
1) D-Glyceraldehyde 3-phosphate + Pyruvate <=> 1-Deoxy-D-xylulose 5-phosphate. Pyruvate + D-Glyceraldehyde 3-phosphate <=> 1-Deoxy-D-xylulose 5-phosphate + CO2 (R05636, EC 2.2.1.7). Catalysed by 1-deoxy-D-xylulose-5-phosphate synthase: dxs (IPM89_01790).
2) 1-Deoxy-D-xylulose 5-phosphate => 2-C-Methyl-D-erythritol 4-phosphate. Reaction R05688.
3) 2-C-Methyl-D-erythritol 4-phosphate => 4-(Cytidine 5'-diphospho)-2-C-methyl-D-erythritol. 2-C-Methyl-D-erythritol 4-phosphate + CTP <=> 4-(Cytidine 5'-diphospho)-2-C-methyl-D-erythritol + Diphosphate (R05633, EC 2.7.7.60). Catalysed by 2-C-methyl-D-erythritol 4-phosphate cytidylyltransferase / 2-C-methyl-D-erythritol 2,4-cyclodiphosphate synthase: ispD (IPM89_12410).
4) 4-(Cytidine 5'-diphospho)-2-C-methyl-D-erythritol => 2-Phospho-4-(cytidine 5'-diphospho)-2-C-methyl-D-erythritol. 4-(Cytidine 5'-diphospho)-2-C-methyl-D-erythritol + ATP <=> 2-Phospho-4-(cytidine 5'-diphospho)-2-C-methyl-D-erythritol + ADP (R05634, EC 2.7.1.148). Catalysed by 4-diphosphocytidyl-2-C-methyl-D-erythritol kinase: ispE (IPM89_10850).
5) 2-Phospho-4-(cytidine 5'-diphospho)-2-C-methyl-D-erythritol => 2-C-Methyl-D-erythritol 2,4-cyclodiphosphate. 2-Phospho-4-(cytidine 5'-diphospho)-2-C-methyl-D-erythritol <=> 2-C-Methyl-D-erythritol 2,4-cyclodiphosphate + CMP (R05637, EC 4.6.1.12). Catalysed by 2-C-methyl-D-erythritol 4-phosphate cytidylyltransferase / 2-C-methyl-D-erythritol 2,4-cyclodiphosphate synthase: ispD.
6) 2-C-Methyl-D-erythritol 2,4-cyclodiphosphate => 1-Hydroxy-2-methyl-2-butenyl 4-diphosphate. 2-C-Methyl-D-erythritol 2,4-cyclodiphosphate + 2 Reduced ferredoxin <=> 1-Hydroxy-2-methyl-2-butenyl 4-diphosphate + H2O + 2 Oxidized ferredoxin (R08689, EC 1.17.7.1). Catalysed by (E)-4-hydroxy-3-methylbut-2-enyl-diphosphate synthase: ispG (IPM89_09095). Alternatively: 1-Hydroxy-2-methyl-2-butenyl 4-diphosphate + H2O + Oxidized flavodoxin <=> 2-C-Methyl-D-erythritol 2,4-cyclodiphosphate + Reduced flavodoxin (R10859, EC 1.17.7.3). Catalysed by (E)-4-hydroxy-3-methylbut-2-enyl-diphosphate synthase: ispG.
7) 1-Hydroxy-2-methyl-2-butenyl 4-diphosphate => Isopentenyl diphosphate. 1-Hydroxy-2-methyl-2-butenyl 4-diphosphate + 2 Reduced ferredoxin + 2 H+ <=> Isopentenyl diphosphate + 2 Oxidized ferredoxin + H2O (R05884, EC 1.17.7.4). Catalysed by 4-hydroxy-3-methylbut-2-en-1-yl diphosphate reductase: ispH (IPM89_09690).
8) Isopentenyl diphosphate <=> Dimethylallyl diphosphate. Reaction R01123.

[C10-C20 isoprenoid biosynthesis, bacteria (module M00364, partly present)]
1) Dimethylallyl diphosphate + Isopentenyl diphosphate => Geranyl diphosphate. Dimethylallyl diphosphate + Isopentenyl diphosphate <=> Diphosphate + Geranyl diphosphate (R01658, EC 2.5.1.1). Catalysed by geranylgeranyl diphosphate synthase, type II: ispA (IPM89_01785).
2) Geranyl diphosphate + Isopentenyl diphosphate => trans,trans-Farnesyl diphosphate. Geranyl diphosphate + Isopentenyl diphosphate <=> Diphosphate + trans,trans-Farnesyl diphosphate (R02003, EC 2.5.1.10). Catalysed by geranylgeranyl diphosphate synthase, type II: ispA.
3) trans,trans-Farnesyl diphosphate + Isopentenyl diphosphate => Geranylgeranyl diphosphate. trans,trans-Farnesyl diphosphate + Isopentenyl diphosphate <=> Diphosphate + Geranylgeranyl diphosphate (R02061, EC 2.5.1.29). Catalysed by geranylgeranyl diphosphate synthase, type II: ispA.

[Further reactions]
  Acetyl-CoA <=> Acetoacetyl-CoA. 2 Acetyl-CoA <=> CoA + Acetoacetyl-CoA (R00238, EC 2.3.1.9). Catalysed by acetyl-CoA C-acetyltransferase: IPM89_05770, IPM89_11960.
  1-Hydroxy-2-methyl-2-butenyl 4-diphosphate => Dimethylallyl diphosphate. Dimethylallyl diphosphate + 2 Oxidized ferredoxin + H2O <=> 1-Hydroxy-2-methyl-2-butenyl 4-diphosphate + 2 Reduced ferredoxin + 2 H+ (R08210, EC 1.17.7.4). Catalysed by 4-hydroxy-3-methylbut-2-en-1-yl diphosphate reductase: ispH.
  trans,trans-Farnesyl diphosphate => di-trans,poly-cis-Undecaprenyl diphosphate. trans,trans-Farnesyl diphosphate + 8 Isopentenyl diphosphate <=> di-trans,poly-cis-Undecaprenyl diphosphate + 8 Diphosphate (R06447, EC 2.5.1.31). Catalysed by undecaprenyl diphosphate synthase: uppS (IPM89_07150).
  trans,trans-Farnesyl diphosphate => all-trans-Octaprenyl diphosphate. trans,trans-Farnesyl diphosphate + 5 Isopentenyl diphosphate <=> all-trans-Octaprenyl diphosphate + 5 Diphosphate (R09248, EC 2.5.1.90). Catalysed by octaprenyl-diphosphate synthase: ispB (IPM89_14820).
